Fatty acid biosynthesis - Corynebacterium aquatimens
KEGG pathway caqm00061
Organism: Corynebacterium aquatimens (Prokaryotes > Bacteria > Actinomycetota > Corynebacterium)
Genes are placed on KEGG's reference pathway by orthology. The organism may not use every step.
Class: Metabolism > Lipid metabolism

## Reactions
- Acetoacetyl-[acp] <=> (3R)-3-Hydroxybutanoyl-[acyl-carrier protein]. (3R)-3-Hydroxybutanoyl-[acyl-carrier protein] + NADP+ <=> Acetoacetyl-[acp] + NADPH + H+ (R04533, EC 1.1.1.100). Catalysed by 3-oxoacyl-[acyl-carrier protein] reductase: fabG3 (CAQUA_03685).
- 3-Oxohexanoyl-[acp] <=> (3R)-3-Hydroxyhexanoyl-[acyl-carrier protein]. (3R)-3-Hydroxyhexanoyl-[acyl-carrier protein] + NADP+ <=> 3-Oxohexanoyl-[acp] + NADPH + H+ (R04953, EC 1.1.1.100). Catalysed by 3-oxoacyl-[acyl-carrier protein] reductase: fabG3.
- 3-Oxooctanoyl-[acp] <=> (3R)-3-Hydroxyoctanoyl-[acyl-carrier protein]. (3R)-3-Hydroxyoctanoyl-[acyl-carrier protein] + NADP+ <=> 3-Oxooctanoyl-[acp] + NADPH + H+ (R04536, EC 1.1.1.100). Catalysed by 3-oxoacyl-[acyl-carrier protein] reductase: fabG3.
- 3-Oxodecanoyl-[acp] <=> (3R)-3-Hydroxydecanoyl-[acyl-carrier protein]. (3R)-3-Hydroxydecanoyl-[acyl-carrier protein] + NADP+ <=> 3-Oxodecanoyl-[acp] + NADPH (R04534, EC 1.1.1.100). Catalysed by 3-oxoacyl-[acyl-carrier protein] reductase: fabG3.
- 3-Oxododecanoyl-[acp] <=> (3R)-3-Hydroxydodecanoyl-[acyl-carrier protein]. (3R)-3-Hydroxydodecanoyl-[acyl-carrier protein] + NADP+ <=> 3-Oxododecanoyl-[acp] + NADPH + H+ (R04964, EC 1.1.1.100). Catalysed by 3-oxoacyl-[acyl-carrier protein] reductase: fabG3.
- 3-Oxotetradecanoyl-[acp] <=> (3R)-3-Hydroxytetradecanoyl-[acyl-carrier protein]. (3R)-3-Hydroxytetradecanoyl-[acyl-carrier protein] + NADP+ <=> 3-Oxotetradecanoyl-[acp] + NADPH + H+ (R04566, EC 1.1.1.100). Catalysed by 3-oxoacyl-[acyl-carrier protein] reductase: fabG3.
- 3-Oxohexadecanoyl-[acp] <=> (3R)-3-Hydroxypalmitoyl-[acyl-carrier protein]. (3R)-3-Hydroxypalmitoyl-[acyl-carrier protein] + NADP+ <=> 3-Oxohexadecanoyl-[acp] + NADPH + H+ (R04543, EC 1.1.1.100). Catalysed by 3-oxoacyl-[acyl-carrier protein] reductase: fabG3.
- Acetyl-CoA <=> Malonyl-CoA. ATP + Acetyl-CoA + HCO3- <=> ADP + Orthophosphate + Malonyl-CoA (R00742, EC 6.4.1.2). Catalysed by acetyl-CoA/propionyl-CoA/long-chain acyl-CoA carboxylase, biotin carboxylase, biotin carboxyl carrier protein: accC (CAQUA_09320).
- Hexadecanoic acid => Palmitoyl-CoA. ATP + Hexadecanoic acid + CoA <=> AMP + Palmitoyl-CoA + Diphosphate (R01280, EC 6.2.1.3). Catalysed by long-chain-fatty-acid---CoA ligase: fadD1 (CAQUA_01245), fadD2 (CAQUA_02285), CAQUA_03255, CAQUA_03260.
- 3-Oxoacyl-[acyl-carrier protein] <=> (3R)-3-Hydroxyacyl-[acyl-carrier protein]. (3R)-3-Hydroxyacyl-[acyl-carrier protein] + NADP+ <=> 3-Oxoacyl-[acyl-carrier protein] + NADPH + H+ (R02767, EC 1.1.1.100). Catalysed by 3-oxoacyl-[acyl-carrier protein] reductase: fabG3.
- 3-Oxostearoyl-[acp] <=> (3R)-3-Hydroxyoctadecanoyl-[acyl-carrier protein]. 3-Oxostearoyl-[acp] + NADPH + H+ <=> (3R)-3-Hydroxyoctadecanoyl-[acyl-carrier protein] + NADP+ (R07763, EC 1.1.1.100). Catalysed by 3-oxoacyl-[acyl-carrier protein] reductase: fabG3.
- Long-chain fatty acid => Long-chain acyl-CoA. ATP + Long-chain fatty acid + CoA <=> AMP + Diphosphate + Long-chain acyl-CoA (R00390, EC 6.2.1.3). Catalysed by long-chain-fatty-acid---CoA ligase: fadD1, fadD2, CAQUA_03255, CAQUA_03260.

## Other genes on the map
- acpM (CAQUA_03485): Meromycolate extension acyl carrier protein [K02078]

## Modules complete in this genome
- beta-Oxidation, acyl-CoA synthesis (M00086)
